Pathway: Degradation of flavonoids - Planococcus rifietoensis
KEGG pathway prt00946
Organism: Planococcus rifietoensis (Prokaryotes > Bacteria > Bacilli > Planococcus)
Genes are placed on KEGG's reference pathway by orthology. The organism may not use every step.
Class: Metabolism > Biosynthesis of other secondary metabolites

Flavonoids are polyphenolic compounds with the C6-C3-C6 skeleton structure. Natural flavonoids, including their O-glycoside and C-glycoside forms, are synthesized as plant secondary metabolites and thus ubiquitously found in foods of plant origin. Because of the potential health benefits of dietary flavonoids, there has been much interest in characterizing the involvement of gut microbiome and identifying key metabolites and their interactions. For example, equol metabolized from soy products is known to have estrogenic activity.

Reactions
Daidzin => Daidzein. Daidzin + H2O <=> Daidzein + beta-D-Glucose (R13051, EC 3.2.1.21). Catalysed by beta-glucosidase: AUC31_10550.
Genistin => Genistein. Genistin + H2O <=> Genistein + beta-D-Glucose (R13052, EC 3.2.1.21). Catalysed by beta-glucosidase: AUC31_10550.
Isoquercitrin => Quercetin. Isoquercitrin + H2O <=> Quercetin + beta-D-Glucose (R13065, EC 3.2.1.21). Catalysed by beta-glucosidase: AUC31_10550.
Naringenin 7-O-beta-D-glucoside => Naringenin. Naringenin 7-O-beta-D-glucoside + H2O <=> Naringenin + beta-D-Glucose (R13081, EC 3.2.1.21). Catalysed by beta-glucosidase: AUC31_10550.
